Fatty acid activation in Rhizobium lusitanum P1 7
Subsystem of EMBL GEMs Rhizobium lusitanum P1 7, a genome-scale metabolic model of Rhizobium lusitanum P1 7. It holds 3 reactions and 1 gene.
The model file names no subsystems; reactions are grouped by the subsystem or pathway that their identifiers have in BiGG, VMH, KEGG or MetaCyc, so a group may be only a fragment of its pathway.

1. Fatty acid  CoA ligase  hexadecanoate (FACOAL160), EC 6.2.1.3
   ATP + CoA + Hexadecanoate (n-C16:0) => AMP + Palmitoyl-CoA (n-C16:0CoA) + Diphosphate  (cytosol)
   Genes: WP_051963301.1

2. Fatty acid  CoA ligase  hexadecenoate (FACOAL161)
   ATP + CoA + Hexadecenoate (n-C16:1) => AMP + Hexadecenoyl-CoA (n-C16:1CoA) + Diphosphate  (cytosol)
   Genes: WP_051963301.1

3. Fatty acid  CoA ligase  octadecenoate (FACOAL181)
   ATP + CoA + Octadecenoate (n-C18:1) => AMP + Octadecenoyl-CoA (n-C18:1CoA) + Diphosphate  (cytosol)
   Genes: WP_051963301.1